Fatty acid biosynthesis in Paenibacillus rhizophilus

Class: Lipid metabolism. Proteins placed by automatic annotation (unreviewed entries).

Member: beta-ketoacyl-[acyl-carrier-protein] synthase III (EC 2.3.1.180); branched-chain beta-ketoacyl-[acyl-carrier-protein] synthase (EC 2.3.1.300). Genes: fabH (EH198_04460, A0A3N9PDC9), fabH (EH198_02725, A0A3N9Q3P1)
  malonyl-[ACP] + acetyl-CoA + H(+) = 3-oxobutanoyl-[ACP] + CO2 + CoA [RHEA:12080]
  2-methylpropanoyl-CoA + malonyl-[ACP] + H(+) = 4-methyl-3-oxopentanoyl-[ACP] + CO2 + CoA [RHEA:42268]
  3-methylbutanoyl-CoA + malonyl-[ACP] + H(+) = 5-methyl-3-oxohexanoyl-[ACP] + CO2 + CoA [RHEA:42272]
  (2S)-2-methylbutanoyl-CoA + malonyl-[ACP] + H(+) = (4S)-4-methyl-3-oxohexanoyl-[ACP] + CO2 + CoA [RHEA:42276]
Member: 3-oxoacyl-[acyl-carrier-protein] reductase (EC 1.1.1.100). Genes: fabG (EH198_04450, A0A3N9PEB4)
  a (3R)-hydroxyacyl-[ACP] + NADP(+) = a 3-oxoacyl-[ACP] + NADPH + H(+) [RHEA:17397]
Member: beta-ketoacyl-[acyl-carrier-protein] synthase I (EC 2.3.1.41); beta-ketoacyl-[acyl-carrier-protein] synthase II (EC 2.3.1.179). Genes: fabF (EH198_08300, A0A3N9P7W7), fabF (EH198_04440, A0A3N9PDH1)
  a fatty acyl-[ACP] + malonyl-[ACP] + H(+) = a 3-oxoacyl-[ACP] + holo-[ACP] + CO2 [RHEA:22836]
  (9Z)-hexadecenoyl-[ACP] + malonyl-[ACP] + H(+) = 3-oxo-(11Z)-octadecenoyl-[ACP] + holo-[ACP] + CO2 [RHEA:55040]
Other members. Genes: accB (EH198_21325, A0A3N9NZK7), acpP (EH198_04445, A0A3N9Q802)
